# Lipopolysaccharide biosynthesis - Anaerotruncus colihominis
KEGG pathway acol00540
Organism: Anaerotruncus colihominis (Prokaryotes > Bacteria > Clostridia > Anaerotruncus)
The steps and any description are KEGG's general ones. This genome's genes are matched to them by orthology.
Class: Metabolism > Glycan biosynthesis and metabolism

## Reactions
- Sedoheptulose 7-phosphate <=> D-glycero-beta-D-manno-Heptose 7-phosphate (R05645, EC 5.3.1.28). Catalysed by D-sedoheptulose 7-phosphate isomerase: K5I23_08820.
- Sedoheptulose 7-phosphate <=> D-glycero-alpha-D-manno-Heptose 7-phosphate (R09769, EC 5.3.1.28). Catalysed by D-sedoheptulose 7-phosphate isomerase: K5I23_08820.
- D-Arabinose 5-phosphate <=> D-Ribulose 5-phosphate (R01530, EC 5.3.1.13). Catalysed by arabinose-5-phosphate isomerase: K5I23_12515.
